Lipid metabolism > glycerolipid metabolism > glycerolipid degradation
Arabidopsis thaliana, MapMan bin assignment (MapMan store resource 532)

Identifier: 5.2.10
Parent bin: Lipid metabolism > glycerolipid metabolism
Child terms with annotated genes: Lipid metabolism > glycerolipid metabolism > glycerolipid degradation > triacylglycerol lipase activities (20); Lipid metabolism > glycerolipid metabolism > glycerolipid degradation > phospholipase activities (47); Lipid metabolism > glycerolipid metabolism > glycerolipid degradation > glycerol metabolism (6)

Lipid metabolism > glycerolipid metabolism > glycerolipid degradation > triacylglycerol lipase activities (20):
AT2G47630, MPL1, AT1G77420, TLL1, AT1G56630, AT5G42930, AT1G11090, AT3G55180, AT5G16120, AT3G14360, AT2G39410, AT2G39420, AT3G62860, SDP1, AT2G39400, SDP1-LIKE, AT5G67050, LIP1, AT3G55190, AT1G33270

Lipid metabolism > glycerolipid metabolism > glycerolipid degradation > phospholipase activities (47):
AT1G02660, AT1G06250, AT1G51440, AT1G61850, AT2G30550, AT2G31100, AT2G31690, AT2G42690, AT3G61680, AT3G62590, AT5G43590, DAD1, DGL, DLAH, DSEL, NPC1, NPC2, NPC3, NPC4, NPC5, NPC6, PLA-I{beta]2, PLA-I{gamma}1, PLA2-ALPHA, PLA2-BETA,
PLA2-DELTA, PLA2-GAMMA, PLA2A, PLDALPHA1, PLDALPHA2, PLDALPHA3, PLDBETA2, PLDDELTA, PLDEPSILON, PLDGAMMA1, PLDGAMMA2, PLDGAMMA3, PLDP1, PLDP2, PLP1, PLP4, PLP5, PLP6, PLP8, PLP9, pPLAIIIbeta, SGR2

Lipid metabolism > glycerolipid metabolism > glycerolipid degradation > glycerol metabolism (6):
- GPDHC1 (6-phosphogluconate dehydrogenase family protein)
- GS1 (Haloacid dehalogenase-like hydrolase (HAD) superfamily protein)
- SDP6 (FAD-dependent oxidoreductase family protein)
- NHO1 (Actin-like ATPase superfamily protein)
- AT3G07690 (6-phosphogluconate dehydrogenase family protein)
- GPP1 (glycerol-3-phosphatase 1)
